Organism: Solanum lycopersicum
Source: MapMan bin assignment (MapMan store resource 539)

Purines (59):
- LOC101248270 (adenylate kinase 5, chloroplastic)
- LOC101245519 (allantoinase)
- LOC101253795 (adenylate kinase, chloroplastic)
- LOC101251751
- LOC101263129 (uncharacterized LOC101263129)
- LOC101258302 (phosphoribosylaminoimidazole-succinocarboxamide synthase, chloroplastic)
- LOC101262298 (uncharacterized LOC101262298)
- LOC101261275
- LOC101252648 (phosphoribosylglycinamide formyltransferase, chloroplastic)
- LOC101266279 (inosine-5'-monophosphate dehydrogenase 2)
- Solyc05g014980
- PURA
- LOC101248507 (adenine phosphoribosyltransferase 4)
- LOC101266758 (amidophosphoribosyltransferase, chloroplastic-like)
- LOC101248901 ((S)-ureidoglycine aminohydrolase)
- Solyc10g005450
- LOC101268182 (probable apyrase 6)
- Solyc04g077970
- LOC101258802 (adenylosuccinate synthetase, chloroplastic)
- LOC101251530 (adenosine kinase 2)
- Solyc01g080560
- LOC101246378 (ureidoglycolate hydrolase)
- LOC101261649 (adenylate kinase)
- LOC101253420 (uric acid degradation bifunctional protein TTL)
- LOC101260123 (adenine/guanine permease AZG2)
- LOC101265372 (phosphoribosylamine--glycine ligase)
- LOC101259342 (adenine/guanine permease AZG1)
- LOC101252457 (xanthine dehydrogenase 1-like)
- LOC101261226 (uncharacterized LOC101261226)
- LOC101254478 (probable adenylate kinase 6, chloroplastic)
- LOC101261672 (guanylate kinase 2-like)
- LOC101246417 (phosphoribosylformylglycinamidine cyclo-ligase, chloroplastic/mitochondrial)
- LOC101265630 (adenylate kinase 4)
- Solyc01g080700
- LOC101266592 (allantoate deiminase 2)
- LOC101268249 (probable phosphoribosylformylglycinamidine synthase, chloroplastic/mitochondrial)
- Solyc08g063010
- LOC101257500 (probable uridine nucleosidase 1)
- LOC101266190
- LOC100037732 (urate oxidase)
- LOC101244800 (adenosine kinase 2)
- LOC101249516
- LOC101244900 (nucleoside hydrolase 3-like)
- LOC101246464 (adenosine monophosphate deaminase)
- LOC101262693 (probable uridine nucleosidase 2)
- LOC101250934 (amidophosphoribosyltransferase, chloroplastic)
- LOC101255944 (phosphoribosylaminoimidazole carboxylase, chloroplastic)
- Solyc01g080580
- LOC101244906 (nucleoside deaminase superfamily protein)
- LOC101256716 (N6-mAMP deaminase)
- Solyc02g093990
- LOC101248066 (guanylate kinase 2, chloroplastic/mitochondrial)
- IMPCHase (putative inosine monophosphate cyclohydrolase)
- LOC101252744 (xanthine dehydrogenase 1-like)
- LOC101246321 (guanylate kinase)
- LOC101254382 (probable AMP deaminase)
- LOC101248938
- Solyc01g080550
- LOC101256508 (uncharacterized LOC101256508)

Pyrimidines (28):
LOC101243930, LOC101244205, LOC101244545, LOC101244927, LOC101245556, LOC101247011, LOC101247459, LOC101249532, LOC101249602, LOC101251357, LOC101251824, LOC101253028, LOC101255656, LOC101255711, LOC101256028, LOC101257698, LOC101258022, LOC101258052, LOC101259343, LOC101259471, LOC101261880, LOC101267567, LOC101267587, LOC101268729, LOC101268785,
PYD1A, pyrB, Solyc03g063860

Deoxynucleotides (20):
LOC101244761 LOC101249065 LOC101249513 LOC101250906 LOC101253045 LOC101256872 LOC101260252 LOC101260595 LOC101261156 LOC101262221 LOC101262504 LOC101263997 LOC101267455 LOC101268630 LOC104648939 LOC543715 NDK Solyc01g097970 Solyc01g100030 Solyc05g005600

MapMan bin: Nucleotide metabolism
Identifier: 6
Child terms with annotated genes: Nucleotide metabolism > purines (59); Nucleotide metabolism > pyrimidines (28); Nucleotide metabolism > deoxynucleotides (20)
